Lipid IV(A) biosynthesis in Corallococcus terminator

Class: Glycolipid biosynthesis. Proteins placed by automatic annotation (unreviewed entries).

Sub-pathway: lipid IV(A) from (3R)-3-hydroxytetradecanoyl-[acyl-carrier-protein] and UDP-N-acetyl-alpha-D-glucosamine
Step 1 of 6: acyl-[acyl-carrier-protein]--UDP-N-acetylglucosamine O-acyltransferase (EC 2.3.1.129). Genes: lpxA (D7V88_16920, A0A3A8J527)
  a (3R)-hydroxyacyl-[ACP] + UDP-N-acetyl-alpha-D-glucosamine = a UDP-3-O-[(3R)-3-hydroxyacyl]-N-acetyl-alpha-D-glucosamine + holo-[ACP] [RHEA:67812]
Step 2 of 6: UDP-3-O-acyl-N-acetylglucosamine deacetylase (EC 3.5.1.108). Genes: lpxC (D7V88_18700, A0A3A8J1H6)
  a UDP-3-O-[(3R)-3-hydroxyacyl]-N-acetyl-alpha-D-glucosamine + H2O = a UDP-3-O-[(3R)-3-hydroxyacyl]-alpha-D-glucosamine + acetate [RHEA:67816]
Step 6 of 6: tetraacyldisaccharide 4'-kinase (EC 2.7.1.130). Genes: lpxK (D7V88_29785, A0A3A8I4Q3)
  a lipid A disaccharide + ATP = a lipid IVA + ADP + H(+) [RHEA:67840]
